L-arginine biosynthesis in Agromyces ramosus

Class: Amino-acid biosynthesis. Proteins placed by automatic annotation (unreviewed entries).

Sub-pathway: N(2)-acetyl-L-ornithine from L-glutamate
Step 1 of 4: amino-acid N-acetyltransferase (EC 2.3.1.1); glutamate N-acetyltransferase (EC 2.3.1.35). Genes: argJ (EV187_0009, A0A4Q7MJQ6)
  L-glutamate + acetyl-CoA = N-acetyl-L-glutamate + CoA + H(+) [RHEA:24292]
  N(2)-acetyl-L-ornithine + L-glutamate = N-acetyl-L-glutamate + L-ornithine [RHEA:15349]
Step 2 of 4: acetylglutamate kinase (EC 2.7.2.8). Genes: argB (EV187_0008, A0A4Q7MIJ0)
  N-acetyl-L-glutamate + ATP = N-acetyl-L-glutamyl 5-phosphate + ADP [RHEA:14629]
Step 3 of 4: N-acetyl-gamma-glutamyl-phosphate reductase (EC 1.2.1.38). Genes: argC (EV187_0010, A0A4Q7MLV0)
  N-acetyl-L-glutamate 5-semialdehyde + phosphate + NADP(+) = N-acetyl-L-glutamyl 5-phosphate + NADPH + H(+) [RHEA:21588]

Sub-pathway: carbamoyl phosphate from bicarbonate
Step 1 of 1: carbamoyl-phosphate synthase (glutamine-hydrolyzing) (EC 6.3.5.5). Genes: carA (EV187_1902, A0A4Q7MFH9)
  hydrogencarbonate + L-glutamine + 2 ATP + H2O = carbamoyl phosphate + L-glutamate + 2 ADP + phosphate + 2 H(+) [RHEA:18633]
  L-glutamine + H2O = L-glutamate + NH4(+) [RHEA:15889]
Step 1 of 1: carbamoyl-phosphate synthase (glutamine-hydrolyzing) (EC 6.3.5.5); carbamoyl-phosphate synthase (ammonia) (EC 6.3.4.16). Genes: carB (EV187_1903, A0A4Q7MDQ7)
  hydrogencarbonate + L-glutamine + 2 ATP + H2O = carbamoyl phosphate + L-glutamate + 2 ADP + phosphate + 2 H(+) [RHEA:18633]
  hydrogencarbonate + NH4(+) + 2 ATP = carbamoyl phosphate + 2 ADP + phosphate + 2 H(+) [RHEA:18029]

Sub-pathway: L-arginine from L-ornithine and carbamoyl phosphate
Step 2 of 3: argininosuccinate synthase (EC 6.3.4.5). Genes: argG (EV187_3188, A0A4V2EZ04)
  L-citrulline + L-aspartate + ATP = 2-(N(omega)-L-arginino)succinate + AMP + diphosphate + H(+) [RHEA:10932]
Step 3 of 3: argininosuccinate lyase (EC 4.3.2.1). Genes: argH (EV187_0005, A0A4Q7MHC2)
  2-(N(omega)-L-arginino)succinate = fumarate + L-arginine [RHEA:24020]
